Organism: Aspergillus campestris IBT 28561. Proteins placed by automatic annotation (unreviewed entries).

Sub-pathway: L-alanine and anthranilate from L-kynurenine
Step 1 of 1: kynureninase (EC 3.7.1.3). Genes: BNA5 (P168DRAFT_309413, A0A2I1D972)
  L-kynurenine + H2O = anthranilate + L-alanine + H(+) [RHEA:16813]
  3-hydroxy-L-kynurenine + H2O = 3-hydroxyanthranilate + L-alanine + H(+) [RHEA:25143]

Pathway: L-kynurenine degradation (amino-acid degradation) in Aspergillus campestris IBT 28561.
